Nucleotide Metabolism in Nocardia rhamnosiphila NBRC 108938 NRRL B 24637
Subsystem of EMBL GEMs Nocardia rhamnosiphila NBRC 108938 NRRL B 24637, a genome-scale metabolic model of Nocardia rhamnosiphila NBRC 108938 NRRL B 24637. It holds 3 reactions and 3 genes.
The model file names no subsystems; reactions are grouped by the subsystem or pathway that their identifiers have in BiGG, VMH, KEGG or MetaCyc, so a group may be only a fragment of its pathway.

1. Adenylate kinase (Inorganic triphosphate) (ADK2), EC 2.7.4.3
   AMP + Inorganic triphosphate <=> ADP + Diphosphate  (cytosol)
   Genes: NRH01S_RS22720 [WP_030522644_1]

2. CTP synthase  NH3 (CTPS1), EC 6.3.4.2
   ATP + Ammonium + UTP => ADP + CTP + 2 H+ + Phosphate  (cytosol)
   Genes: pyrG [WP_030521255_1]

3. 5-Methylcytosine aminohydrolase (MCSNAH), EC 3.5.4.1
   H+ + H2O + 5-Methylcytosine <=> Ammonium + Thymine  (cytosol)
   Genes: NRH01S_RS16470 [WP_030524293_1]